Pentose phosphate pathway in Botryotinia narcissicola

Class: Carbohydrate degradation. Proteins placed by automatic annotation (unreviewed entries).

Sub-pathway: D-ribose 5-phosphate from D-ribulose 5-phosphate (non-oxidative stage)
Step 1 of 1: ribose-5-phosphate isomerase (EC 5.3.1.6). Genes: BOTNAR_0389g00040 (A0A4Z1HN45)
  aldehydo-D-ribose 5-phosphate = D-ribulose 5-phosphate [RHEA:14657]

Sub-pathway: D-glyceraldehyde 3-phosphate and beta-D-fructose 6-phosphate from D-ribose 5-phosphate and D-xylulose 5-phosphate (non-oxidative stage)
Step 2 of 3: transaldolase (EC 2.2.1.2). Genes: BOTNAR_1128g00010 (A0A4Z1H5S7), BOTNAR_0217g00020 (A0A4Z1I5F7)
  D-sedoheptulose 7-phosphate + D-glyceraldehyde 3-phosphate = D-erythrose 4-phosphate + beta-D-fructose 6-phosphate [RHEA:17053]

Sub-pathway: D-ribulose 5-phosphate from D-glucose 6-phosphate (oxidative stage)
Step 1 of 3: glucose-6-phosphate dehydrogenase (NADP(+)) (EC 1.1.1.49); glucose-6-phosphate dehydrogenase [NAD(P)(+)] (EC 1.1.1.363). Genes: BOTNAR_0339g00080 (A0A4Z1HZS4)
  D-glucose 6-phosphate + NADP(+) = 6-phospho-D-glucono-1,5-lactone + NADPH + H(+) [RHEA:15841]
Step 2 of 3: 6-phosphogluconolactonase (EC 3.1.1.31). Genes: BOTNAR_0746g00030 (A0A4Z1H7I6)
  6-phospho-D-glucono-1,5-lactone + H2O = 6-phospho-D-gluconate + H(+) [RHEA:12556]
Step 3 of 3: phosphogluconate dehydrogenase (NADP(+)-dependent, decarboxylating) (EC 1.1.1.44). Genes: BOTNAR_0187g00070 (A0A4Z1IG57), BOTNAR_0001g00350 (A0A4Z1JFN9)
  6-phospho-D-gluconate + NADP(+) = D-ribulose 5-phosphate + CO2 + NADPH [RHEA:10116]

Sub-pathway: D-xylulose 5-phosphate from D-ribulose 5-phosphate (non-oxidative stage)
Step 1 of 1: ribulose-phosphate 3-epimerase (EC 5.1.3.1). Genes: BOTNAR_0025g00030 (A0A4Z1JGK6)
  D-ribulose 5-phosphate = D-xylulose 5-phosphate [RHEA:13677]
